Homologous recombination - Aeribacillus composti
KEGG pathway acop03440
Organism: Aeribacillus composti (Prokaryotes > Bacteria > Bacilli > Aeribacillus)
Derived from the reference map by orthology, which does not show that the pathway is active here.
Class: Genetic Information Processing > Replication and repair

Genes:
* recJ (RI196_13245): single-stranded-DNA-specific exonuclease RecJ [K07462; EC 3.1.-.-]
* ssb (RI196_18395): single-stranded DNA-binding protein [K03111]
* ssb (RI196_17375): single-stranded DNA-binding protein [K03111]
* recF (RI196_00020): DNA replication/repair protein RecF [K03629]
* recO (RI196_12845): DNA repair protein RecO [K03584]
* recR (RI196_00130): recombination mediator RecR [K06187]
* recA (RI196_10390): recombinase RecA [K03553]
* polA (RI196_13820): DNA polymerase I [K02335; EC 2.7.7.7]
* ruvA (RI196_13300): Holliday junction branch migration protein RuvA [K03550]
* ruvB (RI196_13295): Holliday junction branch migration DNA helicase RuvB [K03551; EC 5.6.2.4]
* RI196_03785: crossover junction endodeoxyribonuclease RuvC [K01159; EC 3.1.21.10]
* recG (RI196_10920): ATP-dependent DNA helicase RecG [K03655; EC 5.6.2.4]
* RI196_13170: ATP-dependent RecD-like DNA helicase [K03581; EC 3.1.11.5]
* dnaE (RI196_13890): DNA polymerase III subunit alpha [K02337; EC 2.7.7.7]
* RI196_10560: PolC-type DNA polymerase III [K03763; EC 2.7.7.7]
* dnaN (RI196_00010): DNA polymerase III subunit beta [K02338; EC 2.7.7.7]
* dnaX (RI196_00120): DNA polymerase III subunit gamma/tau [K02343; EC 2.7.7.7]
* holA (RI196_13015): DNA polymerase III subunit delta [K02340; EC 2.7.7.7]
* holB (RI196_00185): DNA polymerase III subunit delta' [K02341; EC 2.7.7.7]
* RI196_09490: exonuclease domain-containing protein [K02342; EC 2.7.7.7]
* priA (RI196_10980): primosomal protein N' [K04066; EC 5.6.2.4]
